Organism: Parahaliea aestuarii. Proteins placed by automatic annotation (unreviewed entries).

Sub-pathway: precorrin-2 from uroporphyrinogen III
Step 1 of 1: uroporphyrinogen-III C-methyltransferase (EC 2.1.1.107); sirohydrochlorin ferrochelatase (EC 4.99.1.4); precorrin-2 dehydrogenase (EC 1.3.1.76). Genes: cobA (FVW59_04570, A0A5C8ZXF3)
  uroporphyrinogen III + 2 S-adenosyl-L-methionine = precorrin-2 + 2 S-adenosyl-L-homocysteine + H(+) [RHEA:32459]
  siroheme + 2 H(+) = sirohydrochlorin + Fe(2+) [RHEA:24360]
  precorrin-2 + NAD(+) = sirohydrochlorin + NADH + 2 H(+) [RHEA:15613]

Pathway: siroheme biosynthesis (porphyrin-containing compound metabolism) in Parahaliea aestuarii.
